Removal of superoxide radicals

Organism: Phyllostachys edulis
Source: Plant Reactome R-PED-1119403

Inferred computationally, by protein orthology, from the curated rice pathway; names of forms and residue numbers follow that pathway's proteins.

Parent pathway: Reactive oxygen species (ROS) homeostasis

Steps (the source gives no order):

1. Superoxide dismutase cytosol
Equation: H+ + O2.- → O2 + H2O2
Location: cytosol
Catalysed by: Homologues of copper/zinc superoxide dismutase, superoxide dismutase copper chaperone activity
Where:
  O2.- = superoxide
  Homologues of copper/zinc superoxide dismutase = any of PH01004378G0040, PH01001652G0290
Follows, from another pathway: RBOHs generate superoxide from oxygen in plasma membrane (in Generation of superoxide radicals)

2. Superoxide dismutase mt
Equation: H+ + O2.- → O2 + H2O2
Location: mitochondrial matrix
Catalysed by: Homologues of superoxide dismutase [mitochondrion]
Where:
  Homologues of superoxide dismutase = any of PH01001934G0260, PH01002962G0030
Follows, from another pathway: RBOHs generate superoxide from oxygen during respiration in the mitochondria (in Generation of superoxide radicals)

3. Superoxide dismutase plastid
Equation: 2 H+ [plastid stroma] + O2.- [plastid stroma] → H2O2 [plastid stroma] + O2 [plastid]
Catalysed by: SOD/SODCC [plastid], superoxide dismutase activity (EC 1.15.1.1)
Where:
  SOD/SODCC = any of Homologues of superoxide dismutase, Homologues of copper/zinc superoxide dismutase
Follows, from another pathway: RBOH generate superoxide from oxygen in plastid (in Generation of superoxide radicals)
Leads on, in another pathway, to: Removal of superoxide radicals

Genes (6): PH01000083G1490, PH01001652G0290, PH01001934G0260, PH01002962G0030, PH01004378G0040, PH01004769G0030